MapMan bin: Protein translocation > chloroplast > thylakoid membrane SRP insertion system > stromal sorting factor (STIC2)
Species: Chlamydomonas reinhardtii
Database: MapMan bin assignment (PLAZA 5.0)
Identifier: 23.1.7.2
Parent bin: Protein translocation > chloroplast > thylakoid membrane SRP insertion system

Genes assigned to this bin (1):
- CHLRE_10g458550v5 (uncharacterized protein)
